Organism: Escherichia coli O83:H1 str. NRG 857C. Proteins placed by automatic annotation (unreviewed entries).

Sub-pathway: UDP-N-acetyl-alpha-D-glucosamine from N-acetyl-alpha-D-glucosamine 1-phosphate
Step 1 of 1: UDP-N-acetylglucosamine diphosphorylase (EC 2.7.7.23); glucosamine-1-phosphate N-acetyltransferase (EC 2.3.1.157). Genes: glmU (NRG857_18575, A0A0H3ENC3)
  N-acetyl-alpha-D-glucosamine 1-phosphate + UTP + H(+) = UDP-N-acetyl-alpha-D-glucosamine + diphosphate [RHEA:13509]
  alpha-D-glucosamine 1-phosphate + acetyl-CoA = N-acetyl-alpha-D-glucosamine 1-phosphate + CoA + H(+) [RHEA:13725]

Pathway: UDP-N-acetyl-alpha-D-glucosamine biosynthesis (nucleotide-sugar biosynthesis) in Escherichia coli O83:H1 str. NRG 857C.
